Organism: Thermococcus celer Vu 13 = JCM 8558. Proteins placed by automatic annotation (unreviewed entries).

Sub-pathway: S-adenosylmethioninamine from S-adenosyl-L-methionine
Step 1 of 1: adenosylmethionine decarboxylase (EC 4.1.1.50). Genes: speH (A3L02_06270, A0A218P4T4)
  S-adenosyl-L-methionine + H(+) = S-adenosyl 3-(methylsulfanyl)propylamine + CO2 [RHEA:15981]

Pathway: S-adenosylmethioninamine biosynthesis (amine and polyamine biosynthesis) in Thermococcus celer Vu 13 = JCM 8558.
